Pyridoxine 5'-phosphate biosynthesis in Massilia litorea

Class: Cofactor biosynthesis. Proteins placed by automatic annotation (unreviewed entries).

Sub-pathway: pyridoxine 5'-phosphate from D-erythrose 4-phosphate
Step 3 of 5: phosphoserine transaminase (EC 2.6.1.52). Genes: serC (LPB04_22515, A0A7L9U6D4)
  O-phospho-L-serine + 2-oxoglutarate = 3-phosphooxypyruvate + L-glutamate [RHEA:14329]
  4-(phosphooxy)-L-threonine + 2-oxoglutarate = (R)-3-hydroxy-2-oxo-4-phosphooxybutanoate + L-glutamate [RHEA:16573]
Step 4 of 5: 4-hydroxythreonine-4-phosphate dehydrogenase (EC 1.1.1.262). Genes: pdxA (LPB04_07590, A0A7L9UCL8)
  4-(phosphooxy)-L-threonine + NAD(+) = 3-amino-2-oxopropyl phosphate + CO2 + NADH [RHEA:32275]
Step 5 of 5: pyridoxine 5'-phosphate synthase (EC 2.6.99.2). Genes: pdxJ (LPB04_14120, A0A7L9TZU1)
  3-amino-2-oxopropyl phosphate + 1-deoxy-D-xylulose 5-phosphate = pyridoxine 5'-phosphate + phosphate + 2 H2O + H(+) [RHEA:15265]
